Phospholipid biosynthesis in Clostridium acetobutylicum ATCC 824

Genome GCF_000008765.1 (Clostridia); 5 of 8 orthologous groups present.

- PlsC, 1-acyl-sn-glycerol-3-phosphate acyltransferase (COG0204; EC 2.3.1.51): CA_RS03715 (WP_010964007.1, 239 aa), CA_RS05145 (WP_010964283.1, 241 aa)
- Cls, Phosphatidylserine/phosphatidylglycerophosphate/cardiolipin synthase (COG1502; EC 2.7.8.8): CA_RS07175 (WP_010964673.1, 193 aa), CA_RS08630 (WP_010964965.1, 188 aa), CA_RS17065 (WP_010966588.1, 510 aa)
- Psd, Phosphatidylserine decarboxylase (COG0688; EC 4.1.1.65): CA_RS00195 (WP_010963360.1, 294 aa), CA_RS04290 (WP_010964117.1, 291 aa)
- PgsA, Phosphatidylglycerophosphate synthase (COG0558; EC 2.7.8.5): CA_RS09415 (WP_010965120.1, 203 aa), CA_RS18505 (WP_010966859.1, 174 aa), CA_RS20230 (WP_010965324.1, 83 aa)
- PgpB, Membrane-associated phospholipid phosphatase (COG0671; EC 3.1.3.27): CA_RS03295 (WP_010963925.1, 290 aa), CA_RS04005 (WP_241393853.1, 594 aa), CA_RS12295 (WP_010965691.1, 178 aa), CA_RS12505 (WP_241393121.1, 152 aa), CA_RS12995 (WP_010965830.1, 193 aa)
Not found in this genome: PlsB (COG2937), CdsA (COG0575), PgpA (COG1267)
